Glycolysis / Gluconeogenesis in Acidovorax valerianellae DSM 16619
Subsystem of EMBL GEMs Acidovorax valerianellae DSM 16619, a genome-scale metabolic model of Acidovorax valerianellae DSM 16619. It holds 20 reactions and 23 genes.
The model file names no subsystems; reactions are grouped by the subsystem or pathway that their identifiers have in BiGG, VMH, KEGG or MetaCyc, so a group may be only a fragment of its pathway.

1. Alcohol dehydrogenase (ethanol, NADP), EC 1.1.1.1, 1.1.1.184, 1.1.1.2
   Ethanol + NADP+ <=> Acetaldehyde + H+ + NADPH  (cytosol)
   Genes: WP_092744710.1

2. Enolase, EC 4.2.1.11
   D-Glycerate 2-phosphate <=> H2O + Phosphoenolpyruvate  (cytosol)
   Genes: WP_092744375.1

3. Pyruvate kinase, EC 2.7.1.40
   ADP + H+ + Phosphoenolpyruvate => ATP + Pyruvate  (cytosol)
   Genes: WP_092743106.1 or WP_092744117.1

4. Pyruvate dehydrogenase, EC 2.3.1.12
   CoA + NAD+ + Pyruvate => Acetyl-CoA + CO2 + NADH  (cytosol)
   Genes: (WP_092739222.1 and WP_092739224.1 and WP_092739226.1) or (WP_092739224.1 and WP_092739226.1 and WP_092745048.1)

5. Phosphoenolpyruvate synthase, EC 2.7.9.2
   ATP + H2O + Pyruvate => AMP + 2 H+ + Phosphoenolpyruvate + Phosphate  (cytosol)
   Genes: WP_092744320.1

6. Fructose-bisphosphate aldolase, EC 4.1.2.13
   D-Fructose 1,6-bisphosphate <=> Dihydroxyacetone phosphate + Glyceraldehyde 3-phosphate  (cytosol)
   Genes: WP_092742855.1

7. Triose-phosphate isomerase, EC 5.3.1.1
   Dihydroxyacetone phosphate <=> Glyceraldehyde 3-phosphate  (cytosol)
   Genes: WP_092744431.1

8. Glyceraldehyde-3-phosphate dehydrogenase, EC 1.2.1.59
   Glyceraldehyde 3-phosphate + NAD+ + Phosphate <=> 3-Phospho-D-glyceroyl phosphate + H+ + NADH  (cytosol)
   Genes: WP_092742814.1

9. Phosphoglycerate kinase, EC 2.7.2.3
   3-Phospho-D-glycerate + ATP <=> 3-Phospho-D-glyceroyl phosphate + ADP  (cytosol)
   Genes: WP_092742572.1

10. Fructose-bisphosphatase, EC 3.1.3.11
   D-Fructose 1,6-bisphosphate + H2O => D-Fructose 6-phosphate + Phosphate  (cytosol)
   Genes: WP_092744681.1

11. Glucose 6 phosphate isomerase, EC 5.3.1.9
   Beta D glucose 6 phosphate <=> D-Fructose 6-phosphate  (cytosol)
   Genes: WP_092743393.1

12. Glucose-6-phosphate isomerase, EC 5.3.1.9
   D-Glucose 6-phosphate <=> D-Fructose 6-phosphate  (cytosol)
   Genes: WP_092743393.1

13. Hexokinase (D-glucose:ATP), EC 2.7.1.2
   ATP + D-Glucose => ADP + D-Glucose 6-phosphate + H+  (cytosol)
   Genes: WP_092741862.1

14. PEPCK re, EC 4.1.1.32
   GTP + Oxaloacetate => CO2 + GDP + Phosphoenolpyruvate  (cytosol)
   Genes: WP_092744498.1

15. Phosphoglycerate mutase, EC 5.4.2.12
   D-Glycerate 2-phosphate <=> 3-Phospho-D-glycerate  (cytosol)
   Genes: WP_092740681.1 or WP_092741502.1

16. 1,4-alpha-glucan branching enzyme (glycogen -> bglycogen), EC 2.4.1.18
   Glycogen => Branching glycogen  (cytosol)
   Genes: WP_092740560.1

17. Glycogen debranching enzyme (bglycogen -> glycogen), EC 2.4.1.18
   Branching glycogen => Glycogen  (cytosol)
   Genes: WP_092739782.1

18. Glycogen phosphorylase
   Glycogen + Phosphate => D-Glucose 1-phosphate  (cytosol)
   Genes: WP_092740560.1

19. Glucose-1-phosphate adenylyltransferase, EC 2.7.7.27
   ATP + D-Glucose 1-phosphate + H+ => ADPglucose + Diphosphate  (cytosol)
   Genes: WP_092739780.1

20. Glycogen synthase (ADPGlc), EC 2.4.1.21
   ADPglucose => ADP + Glycogen + H+  (cytosol)
   Genes: WP_092739788.1